Organism: Listeria aquatica FSL S10-1188. Proteins placed by automatic annotation (unreviewed entries).

Sub-pathway: protein N(6)-(lipoyl)lysine from lipoate
Step 1 of 2: lipoate--protein ligase (EC 6.3.1.20). Genes: MAQA_06813 (W7B3S1)
  L-lysyl-[lipoyl-carrier protein] + (R)-lipoate + ATP = N(6)-[(R)-lipoyl]-L-lysyl-[lipoyl-carrier protein] + AMP + diphosphate + H(+) [RHEA:49288]
Step 2 of 2: lipoyl amidotransferase (EC 2.3.1.200). Genes: lipL (MAQA_10711, W7AX29)
  N(6)-[(R)-lipoyl]-L-lysyl-[glycine-cleavage complex H protein] + L-lysyl-[lipoyl-carrier protein] = L-lysyl-[glycine-cleavage complex H protein] + N(6)-[(R)-lipoyl]-L-lysyl-[lipoyl-carrier protein] [RHEA:16413]

Pathway: protein lipoylation via exogenous pathway (protein modification) in Listeria aquatica FSL S10-1188.
